Organism: Clupea harengus. Proteins placed by automatic annotation (unreviewed entries).

Sub-pathway: IMP from AMP
Step 1 of 1: AMP deaminase (EC 3.5.4.6). Genes: ampd1 (A0A6P3VGC0), ampd2b (A0A6P3VRW6), LOC105900275 (A0A6P8F3U7)
  AMP + H2O + H(+) = IMP + NH4(+) [RHEA:14777]

Sub-pathway: IMP from hypoxanthine
Step 1 of 1: hypoxanthine phosphoribosyltransferase (EC 2.4.2.8). Genes: prtfdc1a (A0A6P3VFA4), prtfdc1b (A0A6P3VIX5)
  IMP + diphosphate = hypoxanthine + 5-phospho-alpha-D-ribose 1-diphosphate [RHEA:17973]
Step 1 of 1: hypoxanthine phosphoribosyltransferase (EC 2.4.2.8). Genes: hprt1 (A0A6P3WEZ6), hprt1l (A0A8M1KFG8)
  GMP + diphosphate = guanine + 5-phospho-alpha-D-ribose 1-diphosphate [RHEA:25424]
  IMP + diphosphate = hypoxanthine + 5-phospho-alpha-D-ribose 1-diphosphate [RHEA:17973]

Not placed at a step:
Other members. Genes: ampd3b (A0A6P8ESU0)

Pathway: IMP biosynthesis via salvage pathway (purine metabolism) in Clupea harengus.
